Peptidoglycan biosynthesis in Gemmobacter caeni

Class: Cell wall biogenesis. Proteins placed by automatic annotation (unreviewed entries).

Member: D-alanine--D-alanine ligase (EC 6.3.2.4). Genes: ddl (C8N34_103317, A0A2T6B704)
  2 D-alanine + ATP = D-alanyl-D-alanine + ADP + phosphate + H(+) [RHEA:11224]
Member: UDP-N-acetylmuramate dehydrogenase (EC 1.3.1.98). Genes: murB (C8N34_103316, A0A2T6B6V6)
  UDP-N-acetyl-alpha-D-muramate + NADP(+) = UDP-N-acetyl-3-O-(1-carboxyvinyl)-alpha-D-glucosamine + NADPH + H(+) [RHEA:12248]
Member: glutamate racemase (EC 5.1.1.3). Genes: murI (C8N34_109138, A0A2T6AXV2)
  L-glutamate = D-glutamate [RHEA:12813]
Member: UDP-N-acetylmuramoyl-L-alanine--D-glutamate ligase (EC 6.3.2.9). Genes: murD (C8N34_108116, A0A2T6AYX2)
  UDP-N-acetyl-alpha-D-muramoyl-L-alanine + D-glutamate + ATP = UDP-N-acetyl-alpha-D-muramoyl-L-alanyl-D-glutamate + ADP + phosphate + H(+) [RHEA:16429]
Member: UDP-N-acetylglucosamine 1-carboxyvinyltransferase (EC 2.5.1.7). Genes: murA (C8N34_106145, A0A2T6B1L7)
  phosphoenolpyruvate + UDP-N-acetyl-alpha-D-glucosamine = UDP-N-acetyl-3-O-(1-carboxyvinyl)-alpha-D-glucosamine + phosphate [RHEA:18681]
Member: UDP-N-acetylmuramate--L-alanine ligase (EC 6.3.2.8). Genes: murC (C8N34_108119, A0A2T6AYX5)
  UDP-N-acetyl-alpha-D-muramate + L-alanine + ATP = UDP-N-acetyl-alpha-D-muramoyl-L-alanine + ADP + phosphate + H(+) [RHEA:23372]
Member: UDP-N-acetylmuramoyl-L-alanyl-D-glutamate--2,6-diaminopimelate ligase (EC 6.3.2.13). Genes: murE (C8N34_108112, A0A2T6AYX3)
  UDP-N-acetyl-alpha-D-muramoyl-L-alanyl-D-glutamate + meso-2,6-diaminopimelate + ATP = UDP-N-acetyl-alpha-D-muramoyl-L-alanyl-gamma-D-glutamyl-meso-2,6-diaminopimelate + ADP + phosphate + H(+) [RHEA:23676]
Member: peptidoglycan glycosyltransferase (EC 2.4.99.28). Genes: mtgA (C8N34_12058, A0A2T6APR6), mrdB (C8N34_11584, A0A2T6ASP3), C8N34_10546 (A0A2T6B2Z5), C8N34_104252 (A0A2T6B524), C8N34_102287 (A0A2T6B8V6), C8N34_101272 (A0A2T6BBD9)
  [GlcNAc-(1->4)-Mur2Ac(oyl-L-Ala-gamma-D-Glu-L-Lys-D-Ala-D-Ala)](n)-di-trans,octa-cis-undecaprenyl diphosphate + beta-D-GlcNAc-(1->4)-Mur2Ac(oyl-L-Ala-gamma-D-Glu-L-Lys-D-Ala-D-Ala)-di-trans,octa-cis-undecaprenyl diphosphate = [GlcNAc-(1->4)-Mur2Ac(oyl-L-Ala-gamma-D-Glu-L-Lys-D-Ala-D-Ala)](n+1)-di-trans,octa-cis-undecaprenyl diphosphate + di-trans,octa-cis-undecaprenyl diphosphate + H(+) [RHEA:23708]
Member: UDP-N-acetylmuramoyl-tripeptide--D-alanyl-D-alanine ligase (EC 6.3.2.10). Genes: murF (C8N34_108113, A0A2T6AYW7)
  D-alanyl-D-alanine + UDP-N-acetyl-alpha-D-muramoyl-L-alanyl-gamma-D-glutamyl-meso-2,6-diaminopimelate + ATP = UDP-N-acetyl-alpha-D-muramoyl-L-alanyl-gamma-D-glutamyl-meso-2,6-diaminopimeloyl-D-alanyl-D-alanine + ADP + phosphate + H(+) [RHEA:28374]
Member: phospho-N-acetylmuramoyl-pentapeptide-transferase (EC 2.7.8.13). Genes: mraY (C8N34_108114, A0A2T6AYW5)
  UDP-N-acetyl-alpha-D-muramoyl-L-alanyl-gamma-D-glutamyl-meso-2,6-diaminopimeloyl-D-alanyl-D-alanine + di-trans,octa-cis-undecaprenyl phosphate = di-trans,octa-cis-undecaprenyl diphospho-N-acetyl-alpha-D-muramoyl-L-alanyl-D-glutamyl-meso-2,6-diaminopimeloyl-D-alanyl-D-alanine + UMP [RHEA:28386]
Member: undecaprenyldiphospho-muramoylpentapeptide beta-N-acetylglucosaminyltransferase (EC 2.4.1.227). Genes: murG (C8N34_108118, A0A2T6AYX8)
  di-trans,octa-cis-undecaprenyl diphospho-N-acetyl-alpha-D-muramoyl-L-alanyl-D-glutamyl-meso-2,6-diaminopimeloyl-D-alanyl-D-alanine + UDP-N-acetyl-alpha-D-glucosamine = di-trans,octa-cis-undecaprenyl diphospho-[N-acetyl-alpha-D-glucosaminyl-(1->4)]-N-acetyl-alpha-D-muramoyl-L-alanyl-D-glutamyl-meso-2,6-diaminopimeloyl-D-alanyl-D-alanine + UDP + H(+) [RHEA:31227]
Other members. Genes: C8N34_12820 (A0A2T6ACT2), C8N34_1202 (A0A2T6APL2), C8N34_1205 (A0A2T6APM6), C8N34_11877 (A0A2T6AQV8), C8N34_11879 (A0A2T6AR28), murJ (C8N34_10840, A0A2T6AYQ4), C8N34_10870 (A0A2T6AYS5), C8N34_102402 (A0A2T6B9B6), C8N34_101356 (A0A2T6BBH3), C8N34_101376 (A0A2T6BBJ5)
